# Protein modification > phosphorylation > CMGC protein kinase superfamily > protein kinase (DYRK)

Organism: Selaginella moellendorffii
Source: MapMan bin assignment (PLAZA 5.0)

Genes assigned to this bin (8):
- SMO111G0170
- SMO200G0029
- SMO351G0350
- SMO367G0689
- SMO144G0173
- SMO367G0988
- SMO351G0064
- SMO118G0115

Identifier: 18.4.3.3
Parent bin: Protein modification > phosphorylation > CMGC protein kinase superfamily
